A KEGG organism pathway
Organism: Theobroma cacao (cacao) (Eukaryotes > Plants > Eudicots > Mallow family)
Genes are placed on KEGG's reference pathway by orthology. The organism may not use every step.

Interactions and regulation (reference wiring, genes placed by orthology)
* PEX1 is linked to PEX6 (relation type not given).
* PEX7 is linked to PEX5 (relation type not given).
* PEX5 is linked to PEX14/18609466 [PEX14] (relation type not given).
* PEX13 is linked to PEX14/18609466 [PEX14] (relation type not given).

Genes
* SSE1 (18614239): peroxisome biogenesis protein 16 [K13335]
* 18604265: peroxisome biogenesis protein 3-2 [K13336]
* 18606260: peroxisome biogenesis protein 19-2 [K13337]
* PEX1 (18596361): peroxisome biogenesis protein 1 [K13338; EC 3.6.4.-]
* PEX6 (18613497): peroxisome biogenesis protein 6 [K13339; EC 3.6.4.-]
* PEX7 (18596685): peroxisome biogenesis protein 7 [K13341]
* PEX5 (18593177): peroxisome biogenesis protein 5 [K13342]
* PEX14 (18603902): peroxisomal membrane protein PEX14 [K13343]
* 18609466: peroxisomal membrane protein PEX14 [K13343]
* PEX13 (18612575): peroxisomal membrane protein 13 [K13344]
* PEX12 (18600060): peroxisome biogenesis protein 12 [K13345]
* PEX10 (18588136): peroxisome biogenesis factor 10 [K13346; EC 2.3.2.27]
* TED3 (18595973): peroxisome biogenesis protein 2 [K06664; EC 2.3.2.27, 2.3.2.36]
* 18597184: peroxisomal membrane protein PMP22 [K13347]
* 18598578: PXMP2/4 family protein 3 [K13347]
* 18603263: peroxisomal membrane protein PMP22 [K13347]
* 108660606: protein Mpv17 [K13348]
* 18587926: protein Mpv17 [K13348]
* 18588590: PXMP2/4 family protein 2 [K13348]
* 18592003: PXMP2/4 family protein 4 [K13348]
* 18592482: protein Mpv17 [K13348]
* 18593857: uncharacterized LOC18593857 [K13348]
* 18601388: peroxisomal membrane protein 2 [K13348]
* 18608059: PXMP2/4 family protein 4 [K13348]
* 18608665: uncharacterized LOC18608665 [K13348]
* 18612084: protein Mpv17 [K13348]
* PXN (18585941): peroxisomal nicotinamide adenine dinucleotide carrier [K13354]
* 18587549: peroxisomal nicotinamide adenine dinucleotide carrier [K13354]
* PNC1 (18600394): peroxisomal adenine nucleotide carrier 1 [K13354]
* 18602930: peroxisomal adenine nucleotide carrier 1 [K13354]
* 18601969: 2-hydroxyacyl-CoA lyase [K12261; EC 4.1.2.63]
* PAHX (18609786): phytanoyl-CoA dioxygenase [K00477; EC 1.14.11.18]
* ACX4 (18597524): acyl-coenzyme A oxidase 4, peroxisomal [K00232; EC 1.3.3.6]
* ACX1 (18606225): peroxisomal acyl-coenzyme A oxidase 1 [K00232; EC 1.3.3.6]
* 18608795: acyl-coenzyme A oxidase 3, peroxisomal [K00232; EC 1.3.3.6]
* ACX2 (18611597): acyl-coenzyme A oxidase 2, peroxisomal [K00232; EC 1.3.3.6]
* PKT4 (18602783): 3-ketoacyl-CoA thiolase 2, peroxisomal [K07513; EC 2.3.1.16]
* KAT5 (18612820): 3-ketoacyl-CoA thiolase 2, peroxisomal [K07513; EC 2.3.1.16]
* 18594888: peroxisomal 2,4-dienoyl-CoA reductase [K13237; EC 1.3.1.124]
* 18607039: peroxisomal 2,4-dienoyl-CoA reductase [K13237; EC 1.3.1.124]
* DCI1 (18608898): delta(3,5)-Delta(2,4)-dienoyl-CoA isomerase, peroxisomal [K12663; EC 5.3.3.21]
* ABCD1 (18611577): ABC transporter D family member 1 [K25819; EC 7.6.2.4]
* LACS9 (18592333): long chain acyl-CoA synthetase 9, chloroplastic [K01897; EC 6.2.1.3]
* LACS7 (18600377): long chain acyl-CoA synthetase 7, peroxisomal [K01897; EC 6.2.1.3]
* 18602627: probable acyl-activating enzyme 16, chloroplastic [K01897; EC 6.2.1.3]
* LACS6 (18602948): long chain acyl-CoA synthetase 6, peroxisomal [K01897; EC 6.2.1.3]
* LACS4 (18606697): long chain acyl-CoA synthetase 4 [K01897; EC 6.2.1.3]
* LACS2 (18607255): long chain acyl-CoA synthetase 2 [K01897; EC 6.2.1.3]
* LACS8 (18612505): long chain acyl-CoA synthetase 8 [K01897; EC 6.2.1.3]
* 18613740: long chain acyl-CoA synthetase 1 [K01897; EC 6.2.1.3]
* NUDX19 (18588722): nudix hydrolase 19, chloroplastic [K03426; EC 3.6.1.22]
* 18597215: malonyl-CoA decarboxylase, mitochondrial [K01578; EC 4.1.1.9]
* 18590348: fatty acyl-CoA reductase 3 [K13356; EC 1.2.1.84]
* 18590350: alcohol-forming fatty acyl-CoA reductase [K13356; EC 1.2.1.84]
* 18593326: probable fatty acyl-CoA reductase 4 [K13356; EC 1.2.1.84]
* 18593327: fatty acyl-CoA reductase 1 [K13356; EC 1.2.1.84]
* 18593330: fatty acyl-CoA reductase 1 [K13356; EC 1.2.1.84]
* 18599189: fatty acyl-CoA reductase 2 [K13356; EC 1.2.1.84]
* 18612078: fatty acyl-CoA reductase 2 [K13356; EC 1.2.1.84]
* 18612079: fatty acyl-CoA reductase 2 [K13356; EC 1.2.1.84]
* MK (18600399): mevalonate kinase [K00869; EC 2.7.1.36]
* AGT (18589941): serine--glyoxylate aminotransferase [K00830; EC 2.6.1.44, 2.6.1.45, 2.6.1.51]
* 18595004: isocitrate dehydrogenase [NADP] [K00031; EC 1.1.1.42]
* 18600670: isocitrate dehydrogenase [NADP] [K00031; EC 1.1.1.42]
* 18600801: isocitrate dehydrogenase [NADP], chloroplastic/mitochondrial [K00031; EC 1.1.1.42]
* LOC18587639 (18587639): probable sarcosine oxidase [K00306; EC 1.5.3.1, 1.5.3.7]
* 18589957: hydroxymethylglutaryl-CoA lyase, mitochondrial [K01640; EC 4.1.3.4]
* 18598624: hydroxymethylglutaryl-CoA lyase, mitochondrial [K01640; EC 4.1.3.4]
* 18594535: peroxisomal (S)-2-hydroxy-acid oxidase GLO1 [K11517; EC 1.1.3.15]
* 18596265: peroxisomal (S)-2-hydroxy-acid oxidase GLO4 [K11517; EC 1.1.3.15]
* 18596266: peroxisomal (S)-2-hydroxy-acid oxidase GLO4 [K11517; EC 1.1.3.15]
* 18596267: peroxisomal (S)-2-hydroxy-acid oxidase GLO4 [K11517; EC 1.1.3.15]
* GOX3 (18596481): peroxisomal (S)-2-hydroxy-acid oxidase [K11517; EC 1.1.3.15]
* 18591705: catalase isozyme 1 [K03781; EC 1.11.1.6]
* 18610656: catalase isozyme 2 [K03781; EC 1.11.1.6]
* CSD2 (18590466): superoxide dismutase [Cu-Zn], chloroplastic [K04565; EC 1.15.1.1]
* CSD3 (18599857): superoxide dismutase [Cu-Zn] 2 [K04565; EC 1.15.1.1]
* CSD1 (18599890): superoxide dismutase [Cu-Zn] [K04565; EC 1.15.1.1]
* 18587487: superoxide dismutase [Mn], mitochondrial [K04564; EC 1.15.1.1]
* 18591084: uncharacterized LOC18591084 [K04564; EC 1.15.1.1]
* FSD2 (18605241): superoxide dismutase [Fe], chloroplastic [K04564; EC 1.15.1.1]
* FSD3 (18608460): superoxide dismutase [Fe] 3, chloroplastic [K04564; EC 1.15.1.1]
* 18589817: xanthine dehydrogenase 1 [K00106; EC 1.17.1.4, 1.17.3.2]
* 18597252: tropinone reductase-like 3 [K11147; EC 1.1.-.-]
* 18597253: tropinone reductase-like 3 [K11147; EC 1.1.-.-]

The pathway described above: Peroxisome - Theobroma cacao (cacao)
KEGG pathway tcc04146
Class: Cellular Processes > Transport and catabolism

Peroxisomes are essential organelles that play a key role in redox signalling and lipid homeostasis. They contribute to many crucial metabolic processes such as fatty acid oxidation, biosynthesis of ether lipids and free radical detoxification. The biogenesis of peroxisomes starts with the early peroxins PEX3, PEX16 and PEX19 and proceeds via several steps. The import of membrane proteins into peroxisomes needs PEX19 for recognition, targeting and insertion via docking at PEX3. Matrix proteins in the cytosol are recognized by peroxisomal targeting signals (PTS) and transported to the docking complex at the peroxisomal membrane. Peroxisomes' deficiencies lead to severe and often fatal inherited peroxisomal disorders (PD). PDs are usually classified in two groups. The first group is disorders of peroxisome biogenesis which include Zellweger syndrome, and the second group is single peroxisomal enzyme deficiencies.
